A KEGG organism pathway
Organism: Geobacillus kaustophilus (Prokaryotes > Bacteria > Bacilli > Geobacillus)
Derived from the reference map by orthology, which does not show that the pathway is active here.

Reactions
* 3-[(3aS,4S,5R,7aS)-5-Hydroxy-7a-methyl-1-oxooctahydro-1H-inden-4-yl]-3-oxopropanoyl-CoA => Acetyl-CoA + (3aS,4S,5R,7aS)-5-Hydroxy-7a-methyl-1-oxooctahydro-1H-indene-4-carboxyl-CoA. 3-[(3aS,4S,5R,7aS)-5-Hydroxy-7a-methyl-1-oxooctahydro-1H-inden-4-yl]-3-oxopropanoyl-CoA + CoA <=> (3aS,4S,5R,7aS)-5-Hydroxy-7a-methyl-1-oxooctahydro-1H-indene-4-carboxyl-CoA + Acetyl-CoA (R13479, EC 2.3.1.16). Catalysed by acetyl-CoA acyltransferase: GK1320, GK2777, GK3007.
* 9-Carboxy-6-methyl-3,7-dioxononanoyl-CoA => Acetyl-CoA + 7-Carboxy-4-methyl-5-oxoheptanoyl-CoA. 9-Carboxy-6-methyl-3,7-dioxononanoyl-CoA + CoA <=> 7-Carboxy-4-methyl-5-oxoheptanoyl-CoA + Acetyl-CoA (R13483, EC 2.3.1.16). Catalysed by acetyl-CoA acyltransferase: GK1320, GK2777, GK3007.
* 3,24-Dioxocholest-4-en-26-oyl-CoA => Propanoyl-CoA + 3-Oxochol-4-en-24-oyl-CoA. 3,24-Dioxocholest-4-en-26-oyl-CoA + CoA <=> 3-Oxochol-4-en-24-oyl-CoA + Propanoyl-CoA (R13467, EC 2.3.1.16). Catalysed by acetyl-CoA acyltransferase: GK1320, GK2777, GK3007.
* 3,22-Dioxochol-4-en-24-oyl-CoA => Acetyl-CoA + 3-Oxopregnene-20-carboxyl-CoA. 3,22-Dioxochol-4-en-24-oyl-CoA + CoA <=> 3-Oxopregnene-20-carboxyl-CoA + Acetyl-CoA (R13471, EC 2.3.1.16). Catalysed by acetyl-CoA acyltransferase: GK1320, GK2777, GK3007.

This pathway is Steroid degradation - Geobacillus kaustophilus.
KEGG pathway gka00984
Class: Metabolism > Xenobiotics biodegradation and metabolism
